Pathway: Sphingolipid metabolism - Candidatus Planktophila dulcis
KEGG pathway plak00600
Organism: Candidatus Planktophila dulcis (Prokaryotes > Bacteria > Actinomycetota > Planktophila)
Genes are placed on KEGG's reference pathway by orthology. The organism may not use every step.
Class: Metabolism > Lipid metabolism

Reactions:
Digalactosylceramide => Galactosylceramide. Digalactosylceramide + H2O <=> Galactosylceramide + D-Galactose (R04019, EC 3.2.1.22). Catalysed by alpha-galactosidase: A1s21155_01930.
Lactosylceramide => Glucosylceramide. Lactosylceramide + H2O <=> Glucosylceramide + D-Galactose (R03355, EC 3.2.1.23). Catalysed by beta-galactosidase: A1s21155_00425.
Gangliotriaosylceramide-II3 sulfate => Lactosylceramide sulfate. Gangliotriaosylceramide-II3 sulfate + H2O <=> Lactosylceramide sulfate + N-Acetyl-D-galactosamine (R12963, EC 3.2.1.52). Catalysed by hexosaminidase: A1s21155_06615.
Globoside => alpha-D-Galactosyl-(1->4)-beta-D-galactosyl-(1->4)-beta-D-glucosyl-(1<->1)-ceramide. alpha-D-Galactosyl-(1->4)-beta-D-galactosyl-(1->4)-beta-D-glucosyl-(1<->1)-ceramide + N-Acetyl-D-galactosamine <=> Globoside + H2O (R04184, EC 3.2.1.52). Catalysed by hexosaminidase: A1s21155_06615.
alpha-D-Galactosyl-(1->4)-beta-D-galactosyl-(1->4)-beta-D-glucosyl-(1<->1)-ceramide => Lactosylceramide. alpha-D-Galactosyl-(1->4)-beta-D-galactosyl-(1->4)-beta-D-glucosyl-(1<->1)-ceramide + H2O <=> D-Galactose + Lactosylceramide (R03618, EC 3.2.1.22). Catalysed by alpha-galactosidase: A1s21155_01930.
N-Acetyl-D-galactosaminyl-(N-acetylneuraminyl)-D-galactosyl-D-glucosylceramide => GM3. N-Acetyl-D-galactosaminyl-(N-acetylneuraminyl)-D-galactosyl-D-glucosylceramide + H2O <=> GM3 + N-Acetyl-D-galactosamine (R04586, EC 3.2.1.52). Catalysed by hexosaminidase: A1s21155_06615.
GA2 => Lactosylceramide. GA2 + H2O <=> Lactosylceramide + N-Acetyl-D-galactosamine (R03492, EC 3.2.1.52). Catalysed by hexosaminidase: A1s21155_06615.
